One subsystem of 2792979.9 (emmamglass/bacterialvaginosis_interactions), a genome-scale metabolic model of Gardnerella swidsinskii: 8 reactions and 6 genes.
The model file names no subsystems; reactions are grouped by the subsystem or pathway that their identifiers have in BiGG, VMH, KEGG or MetaCyc, so a group may be only a fragment of its pathway.
Gene identifiers with a prefix, such as slu:KE3_1649, appear to be sequence matches in KEGG and can belong to other species.

1. Undecaprenyl-diphosphate phosphohydrolase, EC 3.6.1.27
   Bactoprenyl diphosphate + H2O => Undecaprenylphosphate + Phosphate + 2 H+  (cytosol)
   Genes: slu:KE3_1649

2. Udpmurac(Oyl-L-Ala-D-Gamma-Glu-L-Lys-D-Ala-D-Ala):Undecaprenyl-Phosphate Phospho-N-Acetylmuramoyl-Pentapeptide-Transferase, EC 2.7.8.13
   UDPMurAc(oyl-L-Ala-D-gamma-Glu-L-Lys-D-Ala-D-Ala) + Undecaprenylphosphate <=> MurAc(oyl-L-Ala-D-gamma-Glu-L-Lys-D-Ala-D-Ala)-diphospho- undecaprenol + UMP  (cytosol)
   Genes: gva:HMPREF0424_1104

3. Udp-N-Acetylmuramoyl-L-Alanyl-Gamma-D-Glutamyl-Meso-2,6-Diaminopimeloyl-D-Alanyl-D-Alanine:Undecaprenyl-Phosphate Phospho-N-Acetylmuramoyl-Pentapeptide-Transferase, EC 2.7.8.13
   UDP-N-acetylmuramoyl-L-alanyl-D-glutamyl-6-carboxy-L-lysyl-D-alanyl- D-alanine + Undecaprenylphosphate <=> UMP + Undecaprenyl-diphospho-N-acetylmuramoyl-L-alanyl-D-glutamyl-meso-2-6-diaminopimeloyl-D-alanyl-D-alanine  (cytosol)
   Genes: gva:HMPREF0424_1104

4. Udp-N-Acetyl-D-Glucosamine:Undecaprenyl-Diphospho-N-Acetylmuramoyl-L-Alanyl-Gamma-D-Glutamyl-Meso-2,6-Diaminopimeloyl-D-Alanyl-D-Alanine 4-Beta-N-Acetylglucosaminlytransferase, EC 2.4.1.227
   Undecaprenyl-diphospho-N-acetylmuramoyl-L-alanyl-D-glutamyl-meso-2-6-diaminopimeloyl-D-alanyl-D-alanine + UDP-N-acetylglucosamine <=> Undecaprenyl-diphospho-N-acetylmuramoyl--N-acetylglucosamine-L-ala-D-glu-meso-2-6-diaminopimeloyl-D-ala-D-ala + UDP  (cytosol)
   Genes: gva:HMPREF0424_1101 or lxy:O159_16300

5. Udp-N-Acetyl-D-Glucosamine:N-Acetyl-Alpha-D-Muramyl(Oyl-L-Ala-Gamma-D-Glu-L-Lys-D-Ala-D-Ala)-Diphosphoundecaprenol 4-Beta-N-Acetylglucosaminlytransferase, EC 2.4.1.227
   MurAc(oyl-L-Ala-D-gamma-Glu-L-Lys-D-Ala-D-Ala)-diphospho- undecaprenol + UDP-N-acetylglucosamine <=> Undecaprenyl-diphospho-N-acetylmuramoyl-(N-acetylglucosamine)-L-alanyl-gamma-D-glutamyl-L-lysyl-D-alanyl-D-alanine + UDP  (cytosol)
   Genes: gva:HMPREF0424_1101 or lxy:O159_16300

6. Udp-N-Acetylmuramoyl-L-Alanyl-D-Glutamyl-L-Lysine:Alanyl-D-Alanine Ligase (Adp-Forming), EC 6.3.2.10
   UDP-N-acetylmuramoyl-L-alanyl-D-glutamyl-L-lysine + ATP + Ala-Ala <=> UDP-N-acetylmuramoyl-L-alanyl-D-glutamyl-L-lysyl-D-alanyl-D-alanine + ADP + Phosphate + H+  (cytosol)
   Genes: slac:SKTS_14590 or gva:HMPREF0424_1105

7. UDP-N-acetylmuramoyl-L-alanyl-D-glutamate:L-lysine ligase, EC 6.3.2.7
   ATP + L-Lysine + UDP-N-acetylmuramoyl-L-alanyl-D-glutamate => UDP-N-acetylmuramoyl-L-alanyl-gamma-D-glutamyl-L-lysine + ADP + Phosphate + H+  (cytosol)

8. UDP-N-acetylmuramoyl-L-alanyl-D-glutamyl-L-lysine:alanyl-D-alanine, EC 6.3.2.10
   UDP-N-acetylmuramoyl-L-alanyl-gamma-D-glutamyl-L-lysine + ATP + Ala-Ala => UDPMurAc(oyl-L-Ala-D-gamma-Glu-L-Lys-D-Ala-D-Ala) + ADP + Phosphate + H+  (cytosol)

Genes: gva:HMPREF0424_1101, lxy:O159_16300, slu:KE3_1649, gva:HMPREF0424_1104, slac:SKTS_14590, gva:HMPREF0424_1105

Subsystem: Peptidoglycan biosynthesis